UMP biosynthesis via salvage pathway in Actinomadura meyerae

Class: Pyrimidine metabolism. Proteins placed by automatic annotation (unreviewed entries).

Sub-pathway: UMP from uracil
Step 1 of 1: uracil phosphoribosyltransferase (EC 2.4.2.9). Genes: upp (SAMN05443665_104427, A0A239NNS9)
  UMP + diphosphate = 5-phospho-alpha-D-ribose 1-diphosphate + uracil [RHEA:13017]
